# Lysine biosynthesis - Eubacterium eligens
KEGG pathway eel00300
Organism: Eubacterium eligens (Prokaryotes > Bacteria > Clostridia > Lachnospira)
The steps and any description are KEGG's general ones. This genome's genes are matched to them by orthology.
Class: Metabolism > Amino acid metabolism

## Lysine biosynthesis, DAP aminotransferase pathway, aspartate => lysine (module M00527, complete in this genome)
1) L-Aspartate => 4-Phospho-L-aspartate. ATP + L-Aspartate <=> ADP + 4-Phospho-L-aspartate (R00480, EC 2.7.2.4). Catalysed by aspartate kinase: EUBELI_00371.
2) 4-Phospho-L-aspartate => L-Aspartate 4-semialdehyde. L-Aspartate 4-semialdehyde + Orthophosphate + NADP+ <=> 4-Phospho-L-aspartate + NADPH + H+ (R02291, EC 1.2.1.11). Catalysed by aspartate-semialdehyde dehydrogenase: EUBELI_01248.
3) L-Aspartate 4-semialdehyde => (2S,4S)-4-Hydroxy-2,3,4,5-tetrahydrodipicolinate. L-Aspartate 4-semialdehyde + Pyruvate <=> (2S,4S)-4-Hydroxy-2,3,4,5-tetrahydrodipicolinate + H2O (R10147, EC 4.3.3.7). Catalysed by 4-hydroxy-tetrahydrodipicolinate synthase: EUBELI_01589.
4) (2S,4S)-4-Hydroxy-2,3,4,5-tetrahydrodipicolinate => 2,3,4,5-Tetrahydrodipicolinate. 2,3,4,5-Tetrahydrodipicolinate + NAD+ + H2O <=> (2S,4S)-4-Hydroxy-2,3,4,5-tetrahydrodipicolinate + NADH + H+ (R04198, EC 1.17.1.8). Catalysed by 4-hydroxy-tetrahydrodipicolinate reductase: EUBELI_01588. Alternatively: 2,3,4,5-Tetrahydrodipicolinate + NADP+ + H2O <=> (2S,4S)-4-Hydroxy-2,3,4,5-tetrahydrodipicolinate + NADPH + H+ (R04199, EC 1.17.1.8). Catalysed by 4-hydroxy-tetrahydrodipicolinate reductase: EUBELI_01588.
5) 2,3,4,5-Tetrahydrodipicolinate <=> LL-2,6-Diaminoheptanedioate. LL-2,6-Diaminoheptanedioate + 2-Oxoglutarate <=> 2,3,4,5-Tetrahydrodipicolinate + L-Glutamate + H2O (R07613, EC 2.6.1.83). Catalysed by LL-diaminopimelate aminotransferase: EUBELI_00672, EUBELI_01253.
6) LL-2,6-Diaminoheptanedioate <=> meso-2,6-Diaminoheptanedioate (R02735, EC 5.1.1.7). Catalysed by diaminopimelate epimerase: EUBELI_00433.
7) meso-2,6-Diaminoheptanedioate => L-Lysine. meso-2,6-Diaminoheptanedioate <=> L-Lysine + CO2 (R00451, EC 4.1.1.20). Catalysed by diaminopimelate decarboxylase: EUBELI_00115, EUBELI_00950.

## Further reactions
  2-Oxoadipate <=> L-2-Aminoadipate. L-2-Aminoadipate + 2-Oxoglutarate <=> 2-Oxoadipate + L-Glutamate (R01939, EC 2.6.1.39). Catalysed by 2-aminoadipate transaminase: EUBELI_00180.
  N-Succinyl-2-L-amino-6-oxoheptanedioate <=> N-Succinyl-LL-2,6-diaminoheptanedioate. N-Succinyl-LL-2,6-diaminoheptanedioate + 2-Oxoglutarate <=> N-Succinyl-2-L-amino-6-oxoheptanedioate + L-Glutamate (R04475, EC 2.6.1.17). Catalysed by acetylornithine/N-succinyldiaminopimelate aminotransferase: EUBELI_00596.
  meso-2,6-Diaminoheptanedioate => UDP-N-acetylmuramoyl-L-alanyl-gamma-D-glutamyl-meso-2,6-diaminopimelate. ATP + UDP-N-acetylmuramoyl-L-alanyl-D-glutamate + meso-2,6-Diaminoheptanedioate <=> ADP + Orthophosphate + UDP-N-acetylmuramoyl-L-alanyl-gamma-D-glutamyl-meso-2,6-diaminopimelate (R02788, EC 6.3.2.13). Catalysed by UDP-N-acetylmuramoyl-L-alanyl-D-glutamate--2,6-diaminopimelate ligase: EUBELI_00713.
  UDP-N-acetylmuramoyl-L-alanyl-gamma-D-glutamyl-meso-2,6-diaminopimelate => UDP-N-acetylmuramoyl-L-alanyl-D-glutamyl-6-carboxy-L-lysyl-D-alanyl-D-alanine. ATP + UDP-N-acetylmuramoyl-L-alanyl-gamma-D-glutamyl-meso-2,6-diaminopimelate + D-Alanyl-D-alanine <=> ADP + Orthophosphate + UDP-N-acetylmuramoyl-L-alanyl-D-glutamyl-6-carboxy-L-lysyl-D-alanyl-D-alanine (R04617, EC 6.3.2.10). Catalysed by UDP-N-acetylmuramoyl-tripeptide--D-alanyl-D-alanine ligase: EUBELI_00606.
  L-Homoserine <=> L-Aspartate 4-semialdehyde. L-Homoserine + NAD+ <=> L-Aspartate 4-semialdehyde + NADH + H+ (R01773, EC 1.1.1.3). Catalysed by homoserine dehydrogenase: EUBELI_00370, EUBELI_01437.
  L-Homoserine <=> L-Aspartate 4-semialdehyde. L-Homoserine + NADP+ <=> L-Aspartate 4-semialdehyde + NADPH + H+ (R01775, EC 1.1.1.3). Catalysed by homoserine dehydrogenase: EUBELI_00370, EUBELI_01437.

## Modules complete in this genome
  Lysine biosynthesis, DAP aminotransferase pathway, aspartate => lysine (M00527)
